Organism: Manihot esculenta
Source: MapMan bin assignment (MapMan store resource 540)

Genes assigned to this bin (2):
- LOC110602837 (50S ribosomal protein L34, chloroplastic)
- LOC110605323 (50S ribosomal protein L34, chloroplastic)

MapMan bin: Protein biosynthesis > organelle machinery > plastidial ribosome biogenesis > large ribosomal subunit proteome > component bL34c
Identifier: 17.6.2.2.29
Parent bin: Protein biosynthesis > organelle machinery > plastidial ribosome biogenesis > large ribosomal subunit proteome
